Quorum sensing - Spiribacter sp. 2438
KEGG pathway spiz02024
Organism: Spiribacter sp. 2438 (Prokaryotes > Bacteria > other Gammaproteobacteria > Spiribacter)
The steps and any description are KEGG's general ones. This genome's genes are matched to them by orthology.
Class: Cellular Processes > Cellular community - prokaryotes

Quorum sensing (QS) is a regulatory system that allows bacteria to share information about cell density and adjust gene expression accordingly. All QS bacteria produce and release chemical signal molecules called autoinducers (AIs) that increase in concentration as a function of cell density. The most commonly studied AIs belong to one of the following three categories: acylated homoserine lactones, also referred to as AI-1, used by Gram-negative bacteria; peptide signals, used by Gram-positive bacteria; and AI-2, used by both Gram-negative and Gram-positive bacteria. QS can be divided into at least 4 steps: production of AIs by the bacterial cell; release of AIs, either actively or passively, into the surrounding environment; recognition of AIs by specific receptors; and leading to changes in gene regulation once they exceed a threshold concentration. The processes controlled by QS include virulence, competence, conjugation, antibiotic production, motility, sporulation, and biofilm formation.

Genes:
* hfq (GJ672_02660): RNA chaperone Hfq [K03666]
* GJ672_01755: anthranilate synthase component I [K01657; EC 4.1.3.27]
* GJ672_01760: anthranilate/aminodeoxychorismate synthase component II [K01658; EC 4.1.3.27]
* GJ672_07960: 3-deoxy-7-phosphoheptulonate synthase [K01626; EC 2.5.1.54]
* GJ672_05015: extracellular solute-binding protein [K02055]
* GJ672_02190: ABC transporter substrate-binding protein [K01999]
* GJ672_05810: ABC transporter substrate-binding protein [K01999]
* GJ672_02205: branched-chain amino acid ABC transporter permease [K01997]
* GJ672_05805: branched-chain amino acid ABC transporter permease [K01997]
* GJ672_02200: branched-chain amino acid ABC transporter permease [K01998]
* GJ672_05800: branched-chain amino acid ABC transporter permease [K01998]
* GJ672_02215: ATP-binding cassette domain-containing protein [K01995]
* GJ672_05795: ATP-binding cassette domain-containing protein [K01995]
* GJ672_02210: ATP-binding cassette domain-containing protein [K01996]
* GJ672_05790: ATP-binding cassette domain-containing protein [K01996]
* GJ672_08190: AMP-binding protein [K01897; EC 6.2.1.3]
* GJ672_01775: cyclic nucleotide-binding domain-containing protein [K10914]
* ribA (GJ672_06880): GTP cyclohydrolase II RibA [K01497; EC 3.5.4.25]
* ribA (GJ672_08805): GTP cyclohydrolase II [K01497; EC 3.5.4.25]
* ribD (GJ672_02330): bifunctional diaminohydroxyphosphoribosylaminopyrimidine deaminase/5-amino-6-(5-phosphoribosylamino)uracil reductase RibD [K11752; EC 3.5.4.26, 1.1.1.193]
* yidC (GJ672_09500): membrane protein insertase YidC [K03217]
* secE (GJ672_08415): preprotein translocase subunit SecE [K03073]
* secG (GJ672_03075): preprotein translocase subunit SecG [K03075]
* secY (GJ672_08250): preprotein translocase subunit SecY [K03076]
* yajC (GJ672_02910): preprotein translocase subunit YajC [K03210]
* secA (GJ672_07645): preprotein translocase subunit SecA [K03070; EC 7.4.2.8]
* ftsY (GJ672_01115): signal recognition particle-docking protein FtsY [K03110]
* secB (GJ672_00065): protein-export chaperone SecB [K03071]
* GJ672_07210: signal recognition particle protein [K03106; EC 3.6.5.4]
